# Cell wall organisation > cell wall proteins > expansin activities > alpha-like-class expansin

Organism: Oryza brachyantha
Source: MapMan bin assignment (PLAZA 5.0)

Genes assigned to this bin (3):
- LOC102705545 (expansin-like A3)
- LOC102706884 (expansin-like A2)
- OB03G12590

Identifier: 21.4.2.2
Parent bin: Cell wall organisation > cell wall proteins > expansin activities
